Gluconeogenesis in Parachlamydia acanthamoebae UV-7

Genome GCF_000253035.1 (Chlamydiota); 3 of 6 orthologous groups present.

- PpsA, Phosphoenolpyruvate synthase/pyruvate phosphate dikinase (COG0574; EC 2.7.9.1;EC 2.7.9.2): PUV_RS03045 (WP_013924500.1, 927 aa), PUV_RS05725 (WP_006340978.1, 1347 aa), PUV_RS05900 (WP_013924849.1, 1397 aa)
  pyruvate + phosphate + ATP = phosphoenolpyruvate + AMP + diphosphate + H(+); pyruvate + ATP + H2O = phosphoenolpyruvate + AMP + phosphate + 2 H(+)
- PckG, Phosphoenolpyruvate carboxykinase, GTP-dependent (COG1274; EC 4.1.1.32): PUV_RS04940 (WP_006341607.1, 605 aa)
  oxaloacetate + GTP = phosphoenolpyruvate + GDP + CO2
- SuhB, Archaeal fructose-1,6-bisphosphatase (COG0483; EC 3.1.3.11): PUV_RS00040 (WP_013924058.1, 270 aa), PUV_RS02945 (WP_006341366.1, 267 aa)
  beta-D-fructose 1,6-bisphosphate + H2O = beta-D-fructose 6-phosphate + phosphate
Not found in this genome: PckA (COG1866), Fbp (COG0158), FbpC (COG3855)
